Cardiolipin biosynthesis

Organism: Capsicum annuum
Source: Plant Reactome R-CAN-1119260; GO: cardiolipin biosynthetic process (GO:0032049)

Inferred computationally, by protein orthology, from the curated rice pathway; names of forms and residue numbers follow that pathway's proteins.

Part of: Fatty acid and lipid metabolism

Steps in order:

Step 1: CDP-DAG synthesis
Equation: CTP [cytosol] + PA [cytosol] → CDP-DAG [endoplasmic reticulum membrane] + PPi [cytosol]
Catalysed by: Homologues of phosphatidate cytidylyltransferase [endoplasmic reticulum membrane], phosphatidate cytidylyltransferase activity (EC 2.7.7.41)
Where:
  PA = phosphatidate(2-)
  CDP-DAG = CDP-diacylglycerol(2-)
  Homologues of phosphatidate cytidylyltransferase = any of T459_20846, LOC107864626, LOC107868461
Follows, from another pathway: Synthesis of phosphatidic acid (in Phospholipid biosynthesis I)
Next: step 2
Leads on, in another pathway, to: Synthesis of phosphatidylserine (in Phospholipid biosynthesis I)

Step 2: CDP-diacylglycerol+glycerol-3-phosphate-->phosphatidylglycerol phosphate+CMP
Equation: CDP-DAG [mitochondrial inner membrane] + G3P [mitochondrial matrix] → CMP [mitochondrial matrix] + Phosphatidylglycerol phosphate [mitochondrial inner membrane]
Catalysed by: T459_25064 [mitochondrial inner membrane], CDP-diacylglycerol-glycerol-3-phosphate 3-phosphatidyltransferase activity (EC 2.7.8.5)
Where:
  G3P = sn-glycerol 3-phosphate(2-)
  CMP = cytidine 5'-monophosphate(2-)
Next: step 3

Step 3: phosphatidylglycerol-phosphate+H2O-->phosphatidyl-glycerol+phosphate
Equation: H2O [mitochondrial matrix] + Phosphatidylglycerol phosphate [mitochondrial inner membrane] → Pi [mitochondrial matrix] + L-1-phosphatidyl-glycerol [mitochondrial inner membrane]
Catalysed by: Homologues of Phosphatidylglycerophosphatase [mitochondrial matrix], phosphatidylglycerophosphatase activity (EC 3.1.3.27)
Where:
  L-1-phosphatidyl-glycerol = an L-1-phosphatidyl-glycerol
  Homologues of Phosphatidylglycerophosphatase = any of Phosphatidylglycerophosphatase (T459_09818), Phosphatidylglycerophosphatase (T459_23735), Phosphatidylglycerophosphatase (LOC107878481)
Next: step 4

Step 4: phosphatidyl-glycerol+CDP-diacylglycerol-->Cardiolipin+CMP
Equation: L-1-phosphatidyl-glycerol [mitochondrial inner membrane] + CDP-DAG [mitochondrial inner membrane] → cardiolipin [mitochondrial inner membrane] + CMP [mitochondrial matrix]
Catalysed by: Homologues of cardiolipin synthase [mitochondrial inner membrane], cardiolipin synthase activity (EC 2.7.8)
Where:
  Homologues of cardiolipin synthase = any of T459_13982, T459_35364

Members (9): LOC107864626, LOC107868461, LOC107878481, T459_09818, T459_13982, T459_20846, T459_23735, T459_25064, T459_35364